IMP biosynthesis via salvage pathway in Ureibacillus antri

Class: Purine metabolism. Proteins placed by automatic annotation (unreviewed entries).

Sub-pathway: IMP from hypoxanthine
Step 1 of 1: hypoxanthine phosphoribosyltransferase (EC 2.4.2.8). Genes: hpt (EK386_15710, A0A432L8S6)
  IMP + diphosphate = hypoxanthine + 5-phospho-alpha-D-ribose 1-diphosphate [RHEA:17973]
  GMP + diphosphate = guanine + 5-phospho-alpha-D-ribose 1-diphosphate [RHEA:25424]
